Novobiocin biosynthesis - Agrobacterium vitis VAT03-9
KEGG pathway avv00401
Organism: Agrobacterium vitis VAT03-9 (Prokaryotes > Bacteria > Alphaproteobacteria > Agrobacterium)
Projected from a reference pathway through KEGG orthologs, so not all of it need apply to this organism.
Class: Metabolism > Biosynthesis of other secondary metabolites

[Reactions]
* L-Tyrosine <=> 3-(4-Hydroxyphenyl)pyruvate. L-Tyrosine + 2-Oxoglutarate <=> 3-(4-Hydroxyphenyl)pyruvate + L-Glutamate (R00734, EC 2.6.1.1, 2.6.1.57, 2.6.1.9). Catalysed by aspartate aminotransferase: aatA (RvVAT039_05500), RvVAT039_pl02270; histidinol-phosphate aminotransferase: hisC2 (RvVAT039_04000), hisC_1 (RvVAT039_13770), hisC_2 (RvVAT039_26760); aromatic-amino-acid transaminase: RvVAT039_pl01220.
* Prephenate => 3-(4-Hydroxyphenyl)pyruvate. Prephenate + NAD+ <=> 3-(4-Hydroxyphenyl)pyruvate + CO2 + NADH + H+ (R01728, EC 1.3.1.12). Catalysed by cyclohexadieny/prephenate dehydrogenase: tyrC (RvVAT039_13760).
